7,8-dihydroneopterin triphosphate biosynthesis in Isosphaera pallida ATCC 43644

Class: Cofactor biosynthesis. Proteins placed by automatic annotation (unreviewed entries).

Sub-pathway: 7,8-dihydroneopterin triphosphate from GTP
Step 1 of 1: GTP cyclohydrolase I (EC 3.5.4.16). Genes: folE (Isop_3103, E8R3F8)
  GTP + H2O = 7,8-dihydroneopterin 3'-triphosphate + formate + H(+) [RHEA:17473]
